Organism: Herbaspirillum aquaticum. Proteins placed by automatic annotation (unreviewed entries).

Member: 3-deoxy-8-phosphooctulonate synthase (EC 2.5.1.55). Genes: kdsA (CEJ45_01600, A0A225T0L0)
  D-arabinose 5-phosphate + phosphoenolpyruvate + H2O = 3-deoxy-alpha-D-manno-2-octulosonate-8-phosphate + phosphate [RHEA:14053]

Pathway: lipopolysaccharide biosynthesis (bacterial outer membrane biogenesis) in Herbaspirillum aquaticum.
